Pathway: Nucleotide excision repair - Spodoptera litura (tobacco cutworm)
KEGG pathway sliu03420
Organism: Spodoptera litura (tobacco cutworm) (Eukaryotes > Animals > Insects > Lepidoptera)
Derived from the reference map by orthology, which does not show that the pathway is active here.
Class: Genetic Information Processing > Replication and repair

Genes
* Roc1a (111358319): RING-box protein 1A [K03868; EC 2.3.2.32]
* Cul4 (111353343): cullin-4A [K10609]
* pic (111350260): DNA damage-binding protein 1 [K10610]
* Xpc (111358489): DNA repair protein complementing XP-C cells homolog [K10838]
* Rad23 (111352015): UV excision repair protein RAD23 homolog [K10839]
* 111351457: caltractin-like [K10840]
* 111359044: uncharacterized protein LOC111359044 [K10840]
* 111359621: DNA excision repair protein ERCC-6-like [K10841]
* RpII215 (111352837): DNA-directed RNA polymerase II subunit RPB1 [K03006; EC 2.7.7.6]
* RpII140 (111362259): DNA-directed RNA polymerase II subunit RPB2 [K03010; EC 2.7.7.6]
* RpII33 (111350329): DNA-directed RNA polymerase II subunit RPB3 [K03011]
* Polr2D (111347834): DNA-directed RNA polymerase II 16 kDa polypeptide [K03012]
* Rpb5 (111364827): DNA-directed RNA polymerases I, II, and III subunit RPABC1 [K03013]
* RpII18 (111361824): DNA-directed RNA polymerases I, II, and III subunit RPABC2 [K03014]
* Rpb7 (111350382): DNA-directed RNA polymerase II subunit RPB7 [K03015]
* Rpb8 (111351346): DNA-directed RNA polymerases I, II, and III subunit RPABC3 [K03016]
* RpII15 (111352946): DNA-directed RNA polymerase II subunit RPB9 [K03017]
* Rpb10 (111363140): DNA-directed RNA polymerases I, II, and III subunit RPABC5 [K03007]
* Rpb12 (111353565): DNA-directed RNA polymerases I, II, and III subunit RPABC4 [K03009]
* Rpb11 (111351917): DNA-directed RNA polymerase II subunit RPB11 [K03008]
* Polr2M (111351772): uncharacterized protein LOC111351772 [K21987]
* Cdk7 (111355105): cyclin-dependent kinase 7 [K02202; EC 2.7.11.22, 2.7.11.23]
* Mat1 (111364614): CDK-activating kinase assembly factor MAT1 [K10842]
* CycH (111348984): cyclin-H [K06634]
* hay (111358754): DNA excision repair protein haywire [K10843; EC 5.6.2.4]
* Xpd (111355316): TFIIH basal transcription factor complex helicase XPD subunit [K10844; EC 5.6.2.3]
* Tfb5 (111353971): general transcription factor IIH subunit 5 [K10845]
* Tfb1 (111348822): general transcription factor IIH subunit 1 [K03141]
* Ssl1 (111347747): general transcription factor IIH subunit 2 [K03142]
* Tfb4 (111357158): general transcription factor IIH subunit 3 [K03143]
* mrn (111348444): general transcription factor IIH subunit 4 [K03144]
* mus201 (111352713): DNA repair protein complementing XP-G cells homolog [K10846]
* Xpac (111353599): DNA repair protein complementing XP-A cells homolog [K10847]
* RpA-70 (111347814): replication protein [K07466]
* RPA2 (111347905): replication protein [K10739]
* mei-9 (111348265): DNA repair endonuclease XPF [K10848; EC 3.1.-.-]
* Ercc1 (111355807): DNA excision repair protein ERCC-1 [K10849]
* PolD1 (111351923): DNA polymerase delta catalytic subunit [K02327; EC 2.7.7.7]
* PolD2 (111358824): DNA polymerase delta small subunit-like [K02328]
* 111355971: DNA polymerase delta subunit 3-like [K03504]
* DNApol-epsilon255 (111350587): DNA polymerase epsilon catalytic subunit [K02324; EC 2.7.7.7]
* DNApol-epsilon58 (111364793): DNA polymerase epsilon subunit 2 [K02325; EC 2.7.7.7]
* Chrac-14 (111358043): DNA polymerase epsilon subunit 3 [K02326; EC 2.7.7.7]
* PolE4 (111349497): DNA polymerase epsilon subunit 4 [K03506; EC 2.7.7.7]
* Pcna (111349726): proliferating cell nuclear antigen [K04802]
* Gnf1 (111356849): replication factor [K10754]
